ecModel_batch_curated (Yeast-Species-GEMs, ec_Kluyveromyces_lactis_GEM): Reactions with no subsystem (part 4 of 18)
Organism: Kluyveromyces lactis
3409 reactions and 647 genes.

581. Initiation-specific alpha-1,6-mannosyltransferase (EC 2.4.1.232) (Outer chain elongation protein 1) (r_4242)
   GDP-alpha-D-mannose + G10694 → H+ + GDP + G01813  (endoplasmic reticulum)
   Genes: OCH1 [F2Z691_KLULA]

582. Initiation-specific alpha-1,6-mannosyltransferase (EC 2.4.1.232) (Outer chain elongation protein 1) (reversible) (r_4242_REV)
   H+ + GDP + G01813 → GDP-alpha-D-mannose + G10694  (endoplasmic reticulum)
   Genes: OCH1 [F2Z691_KLULA]

583. Alpha-1,3/1,6-mannosyltransferase ALG2 (EC 2.4.1.132) (EC 2.4.1.257) (Asparagine-linked glycosylation protein 2) (GDP-Man:Man(1)GlcNAc(2)-PP-Dol alpha-1,3-mannosyltransferase) (GDP-Man:Man(1)GlcNAc(2)-PP-dolichol mannosyltransferase) (GDP-Man:Man(2)GlcNAc(2)-PP-Dol alpha-1,6-mannosyltransferase) (No1) (r_4243No1)
   GDP-alpha-D-mannose [endoplasmic reticulum] + G00003 [endoplasmic reticulum] + 5.848e-07 prot_Q6CWQ0 [cytoplasm] → H+ [endoplasmic reticulum] + GDP [endoplasmic reticulum] + G00004 [endoplasmic reticulum]
   Genes: ALG2 [ALG2_KLULA]

584. GDP-D-mannose:D-Man-alpha-(1->3)-D-Man-beta-(1->4)-D-GlcNAc-beta-(1->4)-D-GlcNAc-diphosphodolichol alpha-6-mannosyltransferase (No1) (r_4244No1)
   GDP-alpha-D-mannose [endoplasmic reticulum] + G00004 [endoplasmic reticulum] + 5.848e-07 prot_Q6CWQ0 [cytoplasm] → H+ [endoplasmic reticulum] + GDP [endoplasmic reticulum] + G00005 [endoplasmic reticulum]
   Genes: ALG2 [ALG2_KLULA]

585. GDP-mannose:glycolipid 1,2-alpha-D-mannosyltransferase (No1) (r_4310No1)
   2 GDP-alpha-D-mannose [endoplasmic reticulum] + G00005 [endoplasmic reticulum] + 5.848e-07 prot_Q6CLD6 [cytoplasm] → 2 H+ [endoplasmic reticulum] + 2 GDP [endoplasmic reticulum] + G10526 [endoplasmic reticulum]
   Genes: ALG11 [ALG11_KLULA]

586. GDP-mannose:glycolipid 1,2-alpha-D-mannosyltransferase (No1) (r_4311No1)
   2 GDP-alpha-D-mannose [endoplasmic reticulum] + G10526 [endoplasmic reticulum] + 5.848e-07 prot_Q6CLD6 [cytoplasm] → 2 H+ [endoplasmic reticulum] + 2 GDP [endoplasmic reticulum] + G00006 [endoplasmic reticulum]
   Genes: ALG11 [ALG11_KLULA]

587. GDP-mannose:glycolipid 1,2-alpha-D-mannosyltransferase (reversible) (No1) (r_4311_REVNo1)
   2 H+ [endoplasmic reticulum] + 2 GDP [endoplasmic reticulum] + G00006 [endoplasmic reticulum] + 0.0003268 prot_Q6CLD6 [cytoplasm] → 2 GDP-alpha-D-mannose [endoplasmic reticulum] + G10526 [endoplasmic reticulum]
   Genes: ALG11 [ALG11_KLULA]

588. GDP-mannose:glycolipid 1,2-alpha-D-mannosyltransferase (reversible) (No1) (r_4310_REVNo1)
   2 H+ [endoplasmic reticulum] + 2 GDP [endoplasmic reticulum] + G10526 [endoplasmic reticulum] + 0.0003268 prot_Q6CLD6 [cytoplasm] → 2 GDP-alpha-D-mannose [endoplasmic reticulum] + G00005 [endoplasmic reticulum]
   Genes: ALG11 [ALG11_KLULA]

589. GDP-D-mannose:D-Man-alpha-(1->3)-D-Man-beta-(1->4)-D-GlcNAc-beta-(1->4)-D-GlcNAc-diphosphodolichol alpha-6-mannosyltransferase (reversible) (No1) (r_4244_REVNo1)
   H+ [endoplasmic reticulum] + GDP [endoplasmic reticulum] + G00005 [endoplasmic reticulum] + 0.0001634 prot_Q6CWQ0 [cytoplasm] → GDP-alpha-D-mannose [endoplasmic reticulum] + G00004 [endoplasmic reticulum]
   Genes: ALG2 [ALG2_KLULA]

590. Alpha-1,3/1,6-mannosyltransferase ALG2 (EC 2.4.1.132) (EC 2.4.1.257) (Asparagine-linked glycosylation protein 2) (GDP-Man:Man(1)GlcNAc(2)-PP-Dol alpha-1,3-mannosyltransferase) (GDP-Man:Man(1)GlcNAc(2)-PP-dolichol mannosyltransferase) (GDP-Man:Man(2)GlcNAc(2)-PP-Dol alpha-1,6-mannosyltransferase) (reversible) (No1) (r_4243_REVNo1)
   H+ [endoplasmic reticulum] + GDP [endoplasmic reticulum] + G00004 [endoplasmic reticulum] + 0.0001634 prot_Q6CWQ0 [cytoplasm] → GDP-alpha-D-mannose [endoplasmic reticulum] + G00003 [endoplasmic reticulum]
   Genes: ALG2 [ALG2_KLULA]

591. alpha 1,2-mannosyloligosaccharide alpha-D-mannohydrolase (reversible) (No1) (r_4272_REVNo1)
   G10694 [endoplasmic reticulum] + D-mannose [endoplasmic reticulum] + 8.1952e-08 prot_Q6CWG3 [cytoplasm] → H2O [endoplasmic reticulum] + G00011 [endoplasmic reticulum]
   Genes: MNS1 [Q6CWG3_KLULA]

592. UDP-D-glucose transport (reversible) (r_4627_REV)
   UDP-D-glucose [endoplasmic reticulum] → UDP-D-glucose [cytoplasm]

593. 1,6-beta-glucan synthase (r_0006)
   UDP-D-glucose [cytoplasm] → (1->6)-beta-D-glucan [cell envelope] + H+ [cytoplasm] + UDP [cytoplasm]
   Genes: KLLA0_E03697g [Q6CPM8_KLULA] or KRE6 [YPR159W]

594. carbohydrate pseudoreaction (r_4048)
   0.748514 (1->3)-beta-D-glucan [cell envelope] + 0.250092 (1->6)-beta-D-glucan [cell envelope] + 0.361415 glycogen [cytoplasm] + 0.710939 mannan [cytoplasm] + 0.138276 trehalose [cytoplasm] → carbohydrate [cytoplasm]

595. UDP-D-glucose transport (r_4627)
   UDP-D-glucose [cytoplasm] → UDP-D-glucose [endoplasmic reticulum]

596. UDP-glucose:ergosterol glucosyltransferase (No1) (r_1068No1)
   ergosterol + UDP-D-glucose + 5.848e-07 prot_Q6CUV2 → ergosterol 3-beta-D-glucoside + H+ + UDP  (cytoplasm)
   Genes: ATG26 [ATG26_KLULA]

597. UTP/UMP antiport (r_1276)
   2 H+ [cytoplasm] + UMP [mitochondrion] + UTP [cytoplasm] → 2 H+ [mitochondrion] + UMP [cytoplasm] + UTP [mitochondrion]
   Genes: RIM2 [Q6CM21_KLULA]

598. water diffusion (r_1277)
   H2O [extracellular] → H2O [cytoplasm]
   Genes: KLLA0_B10010g [Q6CVR5_KLULA]

599. 4-amino-5-hydroxymethyl-2-methylpyrimidine synthetase (r_1603)
   5'-phosphoribosyl-5-aminoimidazole + 2 H+ → 4-amino-5-hydroxymethyl-2-methylpyrimidine + glycolaldehyde + phosphate  (cytoplasm)
   Genes: THI5 [YFL058W]

600. 5'-nucleotidase (AMP) (r_1613)
   AMP + H2O → adenosine + phosphate  (cytoplasm)

601. 5-formethyltetrahydrofolate cyclo-ligase (r_1623)
   5-formyltetrahydrofolic acid + ATP → 5,10-methenyl-THF + ADP + phosphate  (mitochondrion)
   Genes: FAU1 [Q6CX89_KLULA]

602. acetylcarnitine transport (r_1638)
   O-acetylcarnitine [peroxisome] → O-acetylcarnitine [cytoplasm]

603. carnithine-acetylcarnithine carrier (r_1120)
   (R)-carnitine [mitochondrion] + O-acetylcarnitine [cytoplasm] → (R)-carnitine [cytoplasm] + O-acetylcarnitine [mitochondrion]
   Genes: CRC1 [Q6CTE0_KLULA]

604. carnitine transport (r_1673)
   (R)-carnitine [cytoplasm] → (R)-carnitine [peroxisome]

605. carnitine-acetylcarnitine carrier (r_1674)
   (R)-carnitine [cytoplasm] + O-acetylcarnitine [peroxisome] → (R)-carnitine [peroxisome] + O-acetylcarnitine [cytoplasm]

606. O-acetylcarnintine transport into mitochondria (r_1976)
   O-acetylcarnitine [cytoplasm] → O-acetylcarnitine [mitochondrion]
   Genes: CRC1 [Q6CTE0_KLULA]

607. L-carnitine transport (reversible) (r_1191_REV)
   (R)-carnitine [cytoplasm] → (R)-carnitine [extracellular]
   Genes: AGP2 [Q6CT30_KLULA]

608. L-carnitine transport (r_1191)
   (R)-carnitine [extracellular] → (R)-carnitine [cytoplasm]
   Genes: AGP2 [Q6CT30_KLULA]

609. ADP transport (r_1644)
   ADP [cytoplasm] → ADP [nucleus]

610. ADP transport (r_1645)
   ADP [cytoplasm] → ADP [endoplasmic reticulum]

611. AMP transport (r_1656)
   AMP [nucleus] → AMP [cytoplasm]

612. ATP diffusion (r_1660)
   ATP [cytoplasm] → ATP [nucleus]

613. ATP transport (r_1661)
   ATP [cytoplasm] → ATP [endoplasmic reticulum]

614. bicarbonate formation (r_1664)
   CO2 + H2O → bicarbonate + H+  (mitochondrion)

615. bicarbonate formation (reversible) (r_1664_REV)
   bicarbonate + H+ → CO2 + H2O  (mitochondrion)

616. bicarbonate formation (r_1665)
   CO2 + H2O → bicarbonate + H+  (nucleus)

617. bicarbonate formation (reversible) (r_1665_REV)
   bicarbonate + H+ → CO2 + H2O  (nucleus)

618. bicarbonate transport (reversible) (r_1669_REV)
   bicarbonate [nucleus] → bicarbonate [cytoplasm]

619. bicarbonate transport (r_1669)
   bicarbonate [cytoplasm] → bicarbonate [nucleus]

620. ATP:L-threonyl,bicarbonate adenylyltransferase (No1) (r_4247No1)
   ATP + bicarbonate + L-threonine + 1.1384e-05 prot_Q6CY52 → diphosphate + H2O + L-Threonylcarbamoyladenylate  (cytoplasm)
   Genes: SUA5 [Q6CY52_KLULA]

621. bicarbonate formation (reversible) (No1) (r_1667_REVNo1)
   bicarbonate + H+ + 1.382e-10 prot_Q6CLC6 → CO2 + H2O  (cytoplasm)
   Genes: NCE103 [Q6CLC6_KLULA]

622. bicarbonate formation (r_1668)
   CO2 + H2O → bicarbonate + H+  (extracellular)

623. bicarbonate formation (reversible) (r_1668_REV)
   bicarbonate + H+ → CO2 + H2O  (extracellular)

624. chorismate pyruvate lyase (r_1685)
   chorismate → 4-hydroxybenzoate + pyruvate  (cytoplasm)

625. CMP nucleosidase (r_1690)
   CMP + H2O → cytosine + ribose-5-phosphate  (cytoplasm)

626. CO2 transport (r_1691)
   CO2 [cytoplasm] → CO2 [endoplasmic reticulum]

627. CO2 transport (r_1694)
   CO2 [nucleus] → CO2 [cytoplasm]

628. CO2 transport (r_1695)
   CO2 [cytoplasm] → CO2 [peroxisome]

629. CO2 transport (r_1696)
   CO2 [cytoplasm] → CO2 [mitochondrion]

630. CO2 transport (r_1697)
   CO2 [cytoplasm] → CO2 [extracellular]

631. coenzyme A transport (r_1698)
   CoA [cytoplasm] → CoA [endoplasmic reticulum]

632. coenzyme A transport (r_1699)
   CoA [cytoplasm] → CoA [nucleus]

633. coenzyme A transport (r_1700)
   CoA [peroxisome] → CoA [cytoplasm]

634. cytidylate kinase (CMP) (r_1703)
   ATP + CMP → ADP + CDP  (cytoplasm)

635. CDP transport (r_1675)
   CDP [cytoplasm] → CDP [nucleus]

636. CDP transport (reversible) (r_1675_REV)
   CDP [nucleus] → CDP [cytoplasm]

637. CDP transport, cytoplasm-ER membrane (r_3539)
   CDP [cytoplasm] → CDP [endoplasmic reticulum membrane]

638. CDP transport, cytoplasm-ER membrane (reversible) (r_3539_REV)
   CDP [endoplasmic reticulum membrane] → CDP [cytoplasm]

639. ATP deamination (r_1722)
   ATP + H+ + H2O → ammonium + ITP  (cytoplasm)

640. ADP deamination (r_1724)
   ADP + H+ + H2O → ammonium + IDP  (cytoplasm)

641. deoxyadenosine transport (r_1728)
   2'-deoxyadenosine [extracellular] → 2'-deoxyadenosine [cytoplasm]

642. deoxycytidine transport (r_1731)
   deoxycytidine [extracellular] → deoxycytidine [cytoplasm]

643. deoxyguanosine transport (r_1732)
   2'-deoxyguanosine [extracellular] → 2'-deoxyguanosine [cytoplasm]

644. deoxyinosine transport (r_1733)
   2'-deoxyinosine [extracellular] → 2'-deoxyinosine [cytoplasm]

645. deoxyuridine transport (r_1735)
   2'-deoxyuridine [extracellular] → 2'-deoxyuridine [cytoplasm]
   Genes: FUI1 [Q6CPE6_KLULA]

646. deoxyuridine kinase (ATP:deoxyuridine) (r_1734)
   2'-deoxyuridine + ATP → ADP + dUMP + H+  (cytoplasm)

647. 5'-nucleotidase (dUMP) (r_1618)
   dUMP + H2O → 2'-deoxyuridine + phosphate  (cytoplasm)

648. dUMP transport (r_1752)
   dUMP [cytoplasm] → dUMP [nucleus]

649. dUMP transport (reversible) (r_1752_REV)
   dUMP [nucleus] → dUMP [cytoplasm]

650. dephospho-CoA kinase (r_1736)
   3'-dephospho-CoA + ATP → ADP + CoA + H+  (cytoplasm)

651. dihydroneopterin triphosphate pyrophosphatase (r_1744)
   7,8-dihydroneopterin 3'-triphosphate + H2O → 7,8-dihydroneopterin 3'-phosphate + diphosphate + H+  (cytoplasm)

652. dihydroneopterin monophosphate dephosphorylase (No1) (r_0348No1)
   7,8-dihydroneopterin 3'-phosphate + H2O + 9.2593e-05 prot_Q6CPX3 → 7,8-dihydroneopterin + phosphate  (cytoplasm)
   Genes: GET3 [GET3_KLULA]

653. dhnpt transport (r_1738)
   7,8-dihydroneopterin [cytoplasm] → 7,8-dihydroneopterin [mitochondrion]

654. dhnpt transport (reversible) (r_1738_REV)
   7,8-dihydroneopterin [mitochondrion] → 7,8-dihydroneopterin [cytoplasm]

655. diphosphate transport (r_1747)
   diphosphate [cytoplasm] → diphosphate [peroxisome]

656. FMN adenylyltransferase (r_1790)
   ATP + FMN + H+ → diphosphate + FAD  (mitochondrion)
   Genes: FAD1 [Q6CND7_KLULA]

657. formate transport (r_1794)
   formate [mitochondrion] → formate [cytoplasm]

658. formate transport (reversible) (r_1795_REV)
   formate [cytoplasm] → formate [extracellular]
   Genes: AQR1 [Q6CLF9_KLULA]

659. formate transport (r_1795)
   formate [extracellular] → formate [cytoplasm]
   Genes: AQR1 [Q6CLF9_KLULA]

660. fructose-1-phosphate kinase (r_1797)
   ATP + D-fructose 1-phosphate → ADP + D-fructose 1,6-bisphosphate + H+  (cytoplasm)

661. GDP transport (r_1801)
   GDP [Golgi] → GDP [cytoplasm]

662. GDP transport (r_1802)
   GDP [cytoplasm] → GDP [nucleus]

663. guanosine transport (r_1823)
   guanosine [extracellular] → guanosine [cytoplasm]

664. guanosine kinase (r_1821)
   ATP + guanosine → ADP + GMP + H+  (cytoplasm)

665. GMP transport via proton symport (reversible) (r_4451_REV)
   GMP [cytoplasm] + H+ [cytoplasm] → H+ [extracellular] + GMP [extracellular]

666. GMP transport via proton symport (r_4451)
   H+ [extracellular] + GMP [extracellular] → GMP [cytoplasm] + H+ [cytoplasm]

667. guanosine transport (r_1822)
   guanosine [cytoplasm] → guanosine [mitochondrion]

668. H+ diffusion (r_1824)
   H+ [extracellular] → H+ [cytoplasm]

669. H+ diffusion (r_1825)
   H+ [cytoplasm] → H+ [endoplasmic reticulum]

670. H+ diffusion (r_1826)
   H+ [cytoplasm] → H+ [Golgi]

671. H+ diffusion (r_1827)
   H+ [cytoplasm] → H+ [lipid particle]

672. H+ diffusion (r_1829)
   H+ [cytoplasm] → H+ [nucleus]

673. H+ diffusion (r_1830)
   H+ [cytoplasm] → H+ [peroxisome]

674. H+ diffusion (r_1831)
   H+ [cytoplasm] → H+ [vacuole]

675. hydrogen peroxide transport (r_1839)
   hydrogen peroxide [cytoplasm] → hydrogen peroxide [nucleus]

676. inosine transport (r_1848)
   inosine [extracellular] → inosine [cytoplasm]

677. insosine kinase (r_1850)
   ATP + inosine → ADP + H+ + IMP  (cytoplasm)

678. L-1-pyrroline-3-hydroxy-5-carboxylate spontaneous conversion to L-4-hydroxyglutamate semialdehyde (r_1871)
   1-pyrroline-3-hydroxy-5-carboxylic acid + H+ + H2O → L-4-hydroxyglutamic semialdehyde  (mitochondrion)

679. L-2-amino-3-oxobutanoate decarboxylation (spontaneous) (r_1872)
   H+ + L-2-amino-3-oxobutanoate → aminoacetone + CO2  (cytoplasm)

680. Aminoacetone:oxygen oxidoreductase(deaminating)(flavin-containing) (r_0200)
   aminoacetone + H2O + oxygen → ammonium + hydrogen peroxide + methylglyoxal  (cytoplasm)

681. L-carnitine transport (r_1882)
   (R)-carnitine [mitochondrion] → (R)-carnitine [cytoplasm]
   Genes: CRC1 [Q6CTE0_KLULA]

682. L-isoleucine transport (r_1898)
   L-isoleucine [mitochondrion] → L-isoleucine [cytoplasm]

683. L-isoleucine transport (r_1203)
   H+ [vacuole] + L-isoleucine [cytoplasm] → H+ [cytoplasm] + L-isoleucine [vacuole]
   Genes: AVT1 [Q6CRE1_KLULA]

684. L-isoleucine transport (reversible) (r_1205_REV)
   H+ [cytoplasm] + L-isoleucine [cytoplasm] → H+ [extracellular] + L-isoleucine [extracellular]
   Genes: BAP2 [YBR068C] or TAT1 [YBR069C] or AGP1 [YCL025C] or BAP3 [YDR046C] or GAP1 [YKR039W]

685. L-isoleucine transport (r_1205)
   H+ [extracellular] + L-isoleucine [extracellular] → H+ [cytoplasm] + L-isoleucine [cytoplasm]
   Genes: BAP2 [YBR068C] or TAT1 [YBR069C] or AGP1 [YCL025C] or BAP3 [YDR046C] or GAP1 [YKR039W]

686. NADPH transport (r_1964)
   NADPH [cytoplasm] → NADPH [endoplasmic reticulum]

687. NH3 transport (r_1965)
   ammonium [cytoplasm] → ammonium [mitochondrion]

688. NMN transport (r_1972)
   NMN [extracellular] → NMN [cytoplasm]

689. NMN transport (r_1970)
   NMN [cytoplasm] → NMN [nucleus]

690. NMN transport (reversible) (r_1970_REV)
   NMN [nucleus] → NMN [cytoplasm]

691. NMN transport (r_1971)
   NMN [cytoplasm] → NMN [peroxisome]

692. NMN transport (reversible) (r_1971_REV)
   NMN [peroxisome] → NMN [cytoplasm]

693. O2 transport (r_1977)
   oxygen [cytoplasm] → oxygen [endoplasmic reticulum]

694. O2 transport (r_1978)
   oxygen [cytoplasm] → oxygen [mitochondrion]

695. O2 transport (r_1979)
   oxygen [extracellular] → oxygen [cytoplasm]

696. O2 transport (r_1980)
   oxygen [cytoplasm] → oxygen [peroxisome]

697. oxidized glutathione uniport (r_1990)
   glutathione disulfide [extracellular] → glutathione disulfide [cytoplasm]
   Genes: OPT1 [Q6CQ27_KLULA]

698. phosphate transport (r_2008)
   phosphate [cytoplasm] → phosphate [vacuole]
   Genes: PHO91 [YNR013C]

699. pyrimidine phosphatase (r_2030)
   5-amino-6-(5-phosphoribitylamino)uracil + H2O → 5-amino-6-(D-ribitylamino)uracil + phosphate  (cytoplasm)

700. pyrophosphate transport (r_2032)
   diphosphate [cytoplasm] → diphosphate [mitochondrion]

701. riboflavin transport (r_2040)
   riboflavin [extracellular] → riboflavin [cytoplasm]
   Genes: MCH5 [Q6CXL7_KLULA]

702. ribose transporter (r_2041)
   D-ribose [extracellular] → D-ribose [cytoplasm]
   Genes: HXT7 [YDR342C] or HXT4 [YHR092C]

703. thiamin phosphatase (r_2064)
   H2O + TMP → phosphate + thiamine  (cytoplasm)
   Genes: KLLA0_A00176g [Q6CYI2_KLULA]

704. thiamine-phosphate kinase (r_2069)
   ATP + TMP → ADP + TDP  (cytoplasm)

705. thiamine diphosphate transport (r_1269)
   TDP [cytoplasm] → TDP [mitochondrion]
   Genes: TPC1 [TPC1_KLULA]

706. water diffusion (r_2094)
   H2O [cytoplasm] → H2O [endoplasmic reticulum]
   Genes: KLLA0_B10010g [Q6CVR5_KLULA]

707. water diffusion (r_2095)
   H2O [cytoplasm] → H2O [Golgi]

708. water diffusion (r_2096)
   H2O [cytoplasm] → H2O [mitochondrion]

709. water diffusion (r_2097)
   H2O [cytoplasm] → H2O [nucleus]

710. water diffusion (r_2098)
   H2O [cytoplasm] → H2O [peroxisome]

711. water diffusion (r_2099)
   H2O [cytoplasm] → H2O [vacuole]

712. xanthosine transport (r_2103)
   xanthosine [extracellular] → xanthosine [cytoplasm]

713. coenzyme A: cytoplasm to LP (r_2125)
   CoA [cytoplasm] → CoA [lipid particle]

714. proton leak (r_2129)
   H+ [cytoplasm] → H+ [mitochondrion]

715. H+ transport, cytoplasm-ER membrane (r_3525)
   H+ [cytoplasm] → H+ [endoplasmic reticulum membrane]

716. H2O transport, cytoplasm-ER membrane (r_3526)
   H2O [cytoplasm] → H2O [endoplasmic reticulum membrane]
   Genes: KLLA0_B10010g [Q6CVR5_KLULA]

717. CO2 transport, cytoplasm-ER membrane (r_3527)
   CO2 [cytoplasm] → CO2 [endoplasmic reticulum membrane]

718. coenzyme A transport, cytoplasm-ER membrane (r_3528)
   CoA [cytoplasm] → CoA [endoplasmic reticulum membrane]

719. NADPH transport, cytoplasm-ER membrane (r_3529)
   NADPH [cytoplasm] → NADPH [endoplasmic reticulum membrane]

720. O2 transport, cytoplasm-ER membrane (r_3531)
   oxygen [cytoplasm] → oxygen [endoplasmic reticulum membrane]

721. NADH transport, cytoplasm-ER membrane (r_3532)
   NADH [cytoplasm] → NADH [endoplasmic reticulum membrane]

722. NAD transport, cytoplasm-ER membrane (r_3533)
   NAD [cytoplasm] → NAD [endoplasmic reticulum membrane]

723. diphosphate transport, cytoplasm-ER membrane (r_3536)
   diphosphate [cytoplasm] → diphosphate [endoplasmic reticulum membrane]

724. phosphate transport, cytoplasm-ER membrane (r_3537)
   phosphate [cytoplasm] → phosphate [endoplasmic reticulum membrane]

725. CMP transport, cytoplasm-ER membrane (r_3540)
   CMP [cytoplasm] → CMP [endoplasmic reticulum membrane]

726. ATP transport, cytoplasm-ER membrane (r_3543)
   ATP [cytoplasm] → ATP [endoplasmic reticulum membrane]

727. AMP transport, cytoplasm-ER membrane (r_3544)
   AMP [cytoplasm] → AMP [endoplasmic reticulum membrane]

728. NADPH transport, cytoplasm-lipid particle (r_3583)
   NADPH [cytoplasm] → NADPH [lipid particle]

729. ATP transport, cytoplasm-lipid particle (r_3585)
   ATP [cytoplasm] → ATP [lipid particle]

730. AMP transport, cytoplasm-lipid particle (r_3586)
   AMP [cytoplasm] → AMP [lipid particle]

731. diphosphate transport, cytoplasm-lipid particle (r_3587)
   diphosphate [cytoplasm] → diphosphate [lipid particle]

732. H2O transport, cytoplasm-lipid particle (r_3596)
   H2O [cytoplasm] → H2O [lipid particle]

733. ATP transport, cytoplasm-cell envelope (r_3601)
   ATP [cytoplasm] → ATP [cell envelope]

734. ADP transport, cytoplasm-cell envelope (r_3602)
   ADP [cytoplasm] → ADP [cell envelope]

735. H+ transport, cytoplasm-cell envelope (r_3603)
   H+ [cytoplasm] → H+ [cell envelope]

736. H2O transport, cytoplasm-cell envelope (r_3604)
   H2O [cytoplasm] → H2O [cell envelope]
   Genes: KLLA0_B10010g [Q6CVR5_KLULA]

737. phosphate transport, cytoplasm-cell envelope (r_3605)
   phosphate [cytoplasm] → phosphate [cell envelope]
   Genes: PHO87 [Q6CL30_KLULA] or PHO90 [YJL198W] or PHO84 [Kluyveromyces_lactis@Seq_1199]

738. H2O transport, cytoplasm-vacuolar membrane (r_3648)
   H2O [cytoplasm] → H2O [vacuolar membrane]

739. phosphate transport, cytoplasm-vacuolar membrane (r_3649)
   phosphate [cytoplasm] → phosphate [vacuolar membrane]
   Genes: PHO91 [YNR013C]

740. H+ transport, cytoplasm-vacuolar membrane (r_3650)
   H+ [cytoplasm] → H+ [vacuolar membrane]

741. ATP transport, cytoplasm-vacuolar membrane (r_3651)
   ATP [cytoplasm] → ATP [vacuolar membrane]

742. ADP transport, cytoplasm-vacuolar membrane (r_3652)
   ADP [cytoplasm] → ADP [vacuolar membrane]

743. carbon dioxide transport, cytoplasm-vacuolar membrane (r_3653)
   CO2 [cytoplasm] → CO2 [vacuolar membrane]

744. H2O transport, cytoplasm-Golgi membrane (r_3662)
   H2O [cytoplasm] → H2O [Golgi membrane]

745. phosphate transport, cytoplasm-Golgi membrane (r_3663)
   phosphate [cytoplasm] → phosphate [Golgi membrane]

746. H+ transport, cytoplasm-Golgi membrane (r_3664)
   H+ [cytoplasm] → H+ [Golgi membrane]

747. carbon dioxide transport, cytoplasm-Golgi membrane (r_3665)
   CO2 [cytoplasm] → CO2 [Golgi membrane]

748. ATP transport, cytoplasm-Golgi membrane (r_3666)
   ATP [cytoplasm] → ATP [Golgi membrane]

749. ADP transport, cytoplasm-Golgi membrane (r_3667)
   ADP [cytoplasm] → ADP [Golgi membrane]

750. H2O transport, cytoplasm-mitochondrial membrane (r_3668)
   H2O [cytoplasm] → H2O [mitochondrial membrane]

751. carbon dioxide transport, cytoplasm-mitochondrial membrane (r_3669)
   CO2 [cytoplasm] → CO2 [mitochondrial membrane]

752. coenzyme A transport, mitochondrial membrane-cytoplasm (r_3680)
   CoA [mitochondrial membrane] → CoA [cytoplasm]
   Genes: LEU5 [Q6CMP3_KLULA]

753. phosphate transport, ER-ER membrane (r_3940)
   phosphate [endoplasmic reticulum] → phosphate [endoplasmic reticulum membrane]

754. H+ transport, mitochondrion-mitochondrial membrane (r_3957)
   H+ [mitochondrion] → H+ [mitochondrial membrane]

755. CMP transport, mitochondrion-mitochondrial membrane (r_3959)
   CMP [mitochondrion] → CMP [mitochondrial membrane]
   Genes: RIM2 [Q6CM21_KLULA]

756. phosphate transport, mitochondrion-mitochondrial membrane (r_3961)
   phosphate [mitochondrion] → phosphate [mitochondrial membrane]
   Genes: MIR1 [Q6CV65_KLULA]

757. diphosphate transport, mitochondrion-mitochondrial membrane (r_3962)
   diphosphate [mitochondrion] → diphosphate [mitochondrial membrane]

758. non-growth associated maintenance reaction (r_4046)
   ATP + H2O → ADP + H+ + phosphate  (cytoplasm)

759. phytosphingosine [endoplasmic reticulum] SLIME rxn (r_4076)
   phytosphingosine [endoplasmic reticulum] → 0.317513 long-chain base backbone [endoplasmic reticulum] + 0.284483 C18:0 chain [cytoplasm]

760. long-chain base transport (r_4055)
   long-chain base backbone [endoplasmic reticulum] → long-chain base backbone [cytoplasm]

761. lipid chain pseudoreaction (r_4065)
   0.00808584 C16:0 chain + 0.0237302 C16:1 chain + 0.00226632 C18:0 chain + 0.00870664 C18:1 chain → lipid chain  (cytoplasm)

762. lipid pseudoreaction - merge (r_2108)
   lipid backbone + lipid chain → lipid  (cytoplasm)

763. phytosphingosine 1-phosphate [endoplasmic reticulum] SLIME rxn (r_4077)
   phytosphingosine 1-phosphate [endoplasmic reticulum] → 0.397493 long-chain base phosphate backbone [endoplasmic reticulum] + 0.284483 C18:0 chain [cytoplasm]

764. long-chain base phosphate transport (r_4056)
   long-chain base phosphate backbone [endoplasmic reticulum] → long-chain base phosphate backbone [cytoplasm]

765. sphinganine [endoplasmic reticulum] SLIME rxn (r_4078)
   sphinganine [endoplasmic reticulum] → 0.302521 long-chain base backbone [endoplasmic reticulum] + 0.284483 C18:0 chain [cytoplasm]

766. sphinganine 1-phosphate [endoplasmic reticulum] SLIME rxn (r_4079)
   sphinganine 1-phosphate [endoplasmic reticulum] → 0.380485 long-chain base phosphate backbone [endoplasmic reticulum] + 0.284483 C18:0 chain [cytoplasm]

767. phosphatidylglycerol (1-16:0, 2-16:1) [mitochondrial membrane] SLIME rxn (r_4098)
   phosphatidylglycerol (1-16:0, 2-16:1) [mitochondrial membrane] → 0.720965 phosphatidylglycerol backbone [mitochondrial membrane] + 0.256429 C16:0 chain [cytoplasm] + 0.254413 C16:1 chain [cytoplasm]

768. phosphatidylglycerol transport (r_4060)
   phosphatidylglycerol backbone [mitochondrial membrane] → phosphatidylglycerol backbone [cytoplasm]

769. phosphatidylglycerol (1-16:1, 2-16:1) [mitochondrial membrane] SLIME rxn (r_4099)
   phosphatidylglycerol (1-16:1, 2-16:1) [mitochondrial membrane] → 0.71895 phosphatidylglycerol backbone [mitochondrial membrane] + 0.508826 C16:1 chain [cytoplasm]

770. phosphatidylglycerol (1-18:0, 2-16:1) [mitochondrial membrane] SLIME rxn (r_4100)
   phosphatidylglycerol (1-18:0, 2-16:1) [mitochondrial membrane] → 0.749019 phosphatidylglycerol backbone [mitochondrial membrane] + 0.254413 C16:1 chain [cytoplasm] + 0.284483 C18:0 chain [cytoplasm]

771. phosphatidylglycerol (1-18:1, 2-16:1) [mitochondrial membrane] SLIME rxn (r_4101)
   phosphatidylglycerol (1-18:1, 2-16:1) [mitochondrial membrane] → 0.747003 phosphatidylglycerol backbone [mitochondrial membrane] + 0.254413 C16:1 chain [cytoplasm] + 0.282467 C18:1 chain [cytoplasm]

772. phosphatidylglycerol (1-16:0, 2-18:1) [mitochondrial membrane] SLIME rxn (r_4102)
   phosphatidylglycerol (1-16:0, 2-18:1) [mitochondrial membrane] → 0.749019 phosphatidylglycerol backbone [mitochondrial membrane] + 0.256429 C16:0 chain [cytoplasm] + 0.282467 C18:1 chain [cytoplasm]

773. phosphatidylglycerol (1-16:1, 2-18:1) [mitochondrial membrane] SLIME rxn (r_4103)
   phosphatidylglycerol (1-16:1, 2-18:1) [mitochondrial membrane] → 0.747003 phosphatidylglycerol backbone [mitochondrial membrane] + 0.254413 C16:1 chain [cytoplasm] + 0.282467 C18:1 chain [cytoplasm]

774. cardiolipin (1-16:0, 2-16:1, 3-16:0, 4-16:1) [mitochondrial membrane] SLIME rxn (r_4104)
   cardiolipin (1-16:0, 2-16:1, 3-16:0, 4-16:1) [mitochondrial membrane] → 1.35185 cardiolipin backbone [mitochondrial membrane] + 0.512858 C16:0 chain [cytoplasm] + 0.508826 C16:1 chain [cytoplasm]

775. cardiolipin transport (r_4061)
   cardiolipin backbone [mitochondrial membrane] → cardiolipin backbone [cytoplasm]

776. cardiolipin (1-16:0, 2-16:1, 3-16:1, 4-16:1) [mitochondrial membrane] SLIME rxn (r_4105)
   cardiolipin (1-16:0, 2-16:1, 3-16:1, 4-16:1) [mitochondrial membrane] → 1.34782 cardiolipin backbone [mitochondrial membrane] + 0.256429 C16:0 chain [cytoplasm] + 0.763239 C16:1 chain [cytoplasm]

777. cardiolipin (1-16:0, 2-16:1, 3-18:0, 4-16:1) [mitochondrial membrane] SLIME rxn (r_4106)
   cardiolipin (1-16:0, 2-16:1, 3-18:0, 4-16:1) [mitochondrial membrane] → 1.37991 cardiolipin backbone [mitochondrial membrane] + 0.256429 C16:0 chain [cytoplasm] + 0.508826 C16:1 chain [cytoplasm] + 0.284483 C18:0 chain [cytoplasm]

778. cardiolipin (1-16:0, 2-16:1, 3-18:1, 4-16:1) [mitochondrial membrane] SLIME rxn (r_4107)
   cardiolipin (1-16:0, 2-16:1, 3-18:1, 4-16:1) [mitochondrial membrane] → 1.37587 cardiolipin backbone [mitochondrial membrane] + 0.256429 C16:0 chain [cytoplasm] + 0.508826 C16:1 chain [cytoplasm] + 0.282467 C18:1 chain [cytoplasm]

779. cardiolipin (1-16:0, 2-16:1, 3-16:0, 4-18:1) [mitochondrial membrane] SLIME rxn (r_4108)
   cardiolipin (1-16:0, 2-16:1, 3-16:0, 4-18:1) [mitochondrial membrane] → 1.37991 cardiolipin backbone [mitochondrial membrane] + 0.512858 C16:0 chain [cytoplasm] + 0.254413 C16:1 chain [cytoplasm] + 0.282467 C18:1 chain [cytoplasm]

780. cardiolipin (1-16:0, 2-16:1, 3-16:1, 4-18:1) [mitochondrial membrane] SLIME rxn (r_4109)
   cardiolipin (1-16:0, 2-16:1, 3-16:1, 4-18:1) [mitochondrial membrane] → 1.37587 cardiolipin backbone [mitochondrial membrane] + 0.256429 C16:0 chain [cytoplasm] + 0.508826 C16:1 chain [cytoplasm] + 0.282467 C18:1 chain [cytoplasm]

781. cardiolipin (1-16:1, 2-16:1, 3-16:0, 4-16:1) [mitochondrial membrane] SLIME rxn (r_4110)
   cardiolipin (1-16:1, 2-16:1, 3-16:0, 4-16:1) [mitochondrial membrane] → 1.34984 cardiolipin backbone [mitochondrial membrane] + 0.256429 C16:0 chain [cytoplasm] + 0.763239 C16:1 chain [cytoplasm]

782. cardiolipin (1-16:1, 2-16:1, 3-16:1, 4-16:1) [mitochondrial membrane] SLIME rxn (r_4111)
   cardiolipin (1-16:1, 2-16:1, 3-16:1, 4-16:1) [mitochondrial membrane] → 1.3458 cardiolipin backbone [mitochondrial membrane] + 1.01765 C16:1 chain [cytoplasm]

783. cardiolipin (1-16:1, 2-16:1, 3-18:0, 4-16:1) [mitochondrial membrane] SLIME rxn (r_4112)
   cardiolipin (1-16:1, 2-16:1, 3-18:0, 4-16:1) [mitochondrial membrane] → 1.37789 cardiolipin backbone [mitochondrial membrane] + 0.763239 C16:1 chain [cytoplasm] + 0.284483 C18:0 chain [cytoplasm]

784. cardiolipin (1-16:1, 2-16:1, 3-18:1, 4-16:1) [mitochondrial membrane] SLIME rxn (r_4113)
   cardiolipin (1-16:1, 2-16:1, 3-18:1, 4-16:1) [mitochondrial membrane] → 1.37386 cardiolipin backbone [mitochondrial membrane] + 0.763239 C16:1 chain [cytoplasm] + 0.282467 C18:1 chain [cytoplasm]

785. cardiolipin (1-16:1, 2-16:1, 3-16:0, 4-18:1) [mitochondrial membrane] SLIME rxn (r_4114)
   cardiolipin (1-16:1, 2-16:1, 3-16:0, 4-18:1) [mitochondrial membrane] → 1.37789 cardiolipin backbone [mitochondrial membrane] + 0.256429 C16:0 chain [cytoplasm] + 0.508826 C16:1 chain [cytoplasm] + 0.282467 C18:1 chain [cytoplasm]

786. cardiolipin (1-16:1, 2-16:1, 3-16:1, 4-18:1) [mitochondrial membrane] SLIME rxn (r_4115)
   cardiolipin (1-16:1, 2-16:1, 3-16:1, 4-18:1) [mitochondrial membrane] → 1.37386 cardiolipin backbone [mitochondrial membrane] + 0.763239 C16:1 chain [cytoplasm] + 0.282467 C18:1 chain [cytoplasm]

787. cardiolipin (1-18:0, 2-16:1, 3-16:0, 4-16:1) [mitochondrial membrane] SLIME rxn (r_4116)
   cardiolipin (1-18:0, 2-16:1, 3-16:0, 4-16:1) [mitochondrial membrane] → 1.37991 cardiolipin backbone [mitochondrial membrane] + 0.256429 C16:0 chain [cytoplasm] + 0.508826 C16:1 chain [cytoplasm] + 0.284483 C18:0 chain [cytoplasm]

788. cardiolipin (1-18:0, 2-16:1, 3-16:1, 4-16:1) [mitochondrial membrane] SLIME rxn (r_4117)
   cardiolipin (1-18:0, 2-16:1, 3-16:1, 4-16:1) [mitochondrial membrane] → 1.37587 cardiolipin backbone [mitochondrial membrane] + 0.763239 C16:1 chain [cytoplasm] + 0.284483 C18:0 chain [cytoplasm]

789. cardiolipin (1-18:0, 2-16:1, 3-18:0, 4-16:1) [mitochondrial membrane] SLIME rxn (r_4118)
   cardiolipin (1-18:0, 2-16:1, 3-18:0, 4-16:1) [mitochondrial membrane] → 1.40796 cardiolipin backbone [mitochondrial membrane] + 0.508826 C16:1 chain [cytoplasm] + 0.568965 C18:0 chain [cytoplasm]

790. cardiolipin (1-18:0, 2-16:1, 3-18:1, 4-16:1) [mitochondrial membrane] SLIME rxn (r_4119)
   cardiolipin (1-18:0, 2-16:1, 3-18:1, 4-16:1) [mitochondrial membrane] → 1.40393 cardiolipin backbone [mitochondrial membrane] + 0.508826 C16:1 chain [cytoplasm] + 0.284483 C18:0 chain [cytoplasm] + 0.282467 C18:1 chain [cytoplasm]

791. cardiolipin (1-18:0, 2-16:1, 3-16:0, 4-18:1) [mitochondrial membrane] SLIME rxn (r_4120)
   cardiolipin (1-18:0, 2-16:1, 3-16:0, 4-18:1) [mitochondrial membrane] → 1.40796 cardiolipin backbone [mitochondrial membrane] + 0.256429 C16:0 chain [cytoplasm] + 0.254413 C16:1 chain [cytoplasm] + 0.284483 C18:0 chain [cytoplasm] + 0.282467 C18:1 chain [cytoplasm]

792. cardiolipin (1-18:0, 2-16:1, 3-16:1, 4-18:1) [mitochondrial membrane] SLIME rxn (r_4121)
   cardiolipin (1-18:0, 2-16:1, 3-16:1, 4-18:1) [mitochondrial membrane] → 1.40393 cardiolipin backbone [mitochondrial membrane] + 0.508826 C16:1 chain [cytoplasm] + 0.284483 C18:0 chain [cytoplasm] + 0.282467 C18:1 chain [cytoplasm]

793. cardiolipin (1-18:1, 2-16:1, 3-16:0, 4-16:1) [mitochondrial membrane] SLIME rxn (r_4122)
   cardiolipin (1-18:1, 2-16:1, 3-16:0, 4-16:1) [mitochondrial membrane] → 1.37789 cardiolipin backbone [mitochondrial membrane] + 0.256429 C16:0 chain [cytoplasm] + 0.508826 C16:1 chain [cytoplasm] + 0.282467 C18:1 chain [cytoplasm]

794. cardiolipin (1-18:1, 2-16:1, 3-16:1, 4-16:1) [mitochondrial membrane] SLIME rxn (r_4123)
   cardiolipin (1-18:1, 2-16:1, 3-16:1, 4-16:1) [mitochondrial membrane] → 1.37386 cardiolipin backbone [mitochondrial membrane] + 0.763239 C16:1 chain [cytoplasm] + 0.282467 C18:1 chain [cytoplasm]

795. cardiolipin (1-18:1, 2-16:1, 3-18:0, 4-16:1) [mitochondrial membrane] SLIME rxn (r_4124)
   cardiolipin (1-18:1, 2-16:1, 3-18:0, 4-16:1) [mitochondrial membrane] → 1.40594 cardiolipin backbone [mitochondrial membrane] + 0.508826 C16:1 chain [cytoplasm] + 0.284483 C18:0 chain [cytoplasm] + 0.282467 C18:1 chain [cytoplasm]

796. cardiolipin (1-18:1, 2-16:1, 3-18:1, 4-16:1) [mitochondrial membrane] SLIME rxn (r_4125)
   cardiolipin (1-18:1, 2-16:1, 3-18:1, 4-16:1) [mitochondrial membrane] → 1.40191 cardiolipin backbone [mitochondrial membrane] + 0.508826 C16:1 chain [cytoplasm] + 0.564934 C18:1 chain [cytoplasm]

797. cardiolipin (1-18:1, 2-16:1, 3-16:0, 4-18:1) [mitochondrial membrane] SLIME rxn (r_4126)
   cardiolipin (1-18:1, 2-16:1, 3-16:0, 4-18:1) [mitochondrial membrane] → 1.40594 cardiolipin backbone [mitochondrial membrane] + 0.256429 C16:0 chain [cytoplasm] + 0.254413 C16:1 chain [cytoplasm] + 0.564934 C18:1 chain [cytoplasm]

798. cardiolipin (1-18:1, 2-16:1, 3-16:1, 4-18:1) [mitochondrial membrane] SLIME rxn (r_4127)
   cardiolipin (1-18:1, 2-16:1, 3-16:1, 4-18:1) [mitochondrial membrane] → 1.40191 cardiolipin backbone [mitochondrial membrane] + 0.508826 C16:1 chain [cytoplasm] + 0.564934 C18:1 chain [cytoplasm]

799. cardiolipin (1-16:0, 2-18:1, 3-16:0, 4-16:1) [mitochondrial membrane] SLIME rxn (r_4128)
   cardiolipin (1-16:0, 2-18:1, 3-16:0, 4-16:1) [mitochondrial membrane] → 1.37991 cardiolipin backbone [mitochondrial membrane] + 0.512858 C16:0 chain [cytoplasm] + 0.254413 C16:1 chain [cytoplasm] + 0.282467 C18:1 chain [cytoplasm]

800. cardiolipin (1-16:0, 2-18:1, 3-16:1, 4-16:1) [mitochondrial membrane] SLIME rxn (r_4129)
   cardiolipin (1-16:0, 2-18:1, 3-16:1, 4-16:1) [mitochondrial membrane] → 1.37587 cardiolipin backbone [mitochondrial membrane] + 0.256429 C16:0 chain [cytoplasm] + 0.508826 C16:1 chain [cytoplasm] + 0.282467 C18:1 chain [cytoplasm]

801. cardiolipin (1-16:0, 2-18:1, 3-18:0, 4-16:1) [mitochondrial membrane] SLIME rxn (r_4130)
   cardiolipin (1-16:0, 2-18:1, 3-18:0, 4-16:1) [mitochondrial membrane] → 1.40796 cardiolipin backbone [mitochondrial membrane] + 0.256429 C16:0 chain [cytoplasm] + 0.254413 C16:1 chain [cytoplasm] + 0.284483 C18:0 chain [cytoplasm] + 0.282467 C18:1 chain [cytoplasm]

802. cardiolipin (1-16:0, 2-18:1, 3-18:1, 4-16:1) [mitochondrial membrane] SLIME rxn (r_4131)
   cardiolipin (1-16:0, 2-18:1, 3-18:1, 4-16:1) [mitochondrial membrane] → 1.40393 cardiolipin backbone [mitochondrial membrane] + 0.256429 C16:0 chain [cytoplasm] + 0.254413 C16:1 chain [cytoplasm] + 0.564934 C18:1 chain [cytoplasm]

803. cardiolipin (1-16:0, 2-18:1, 3-16:0, 4-18:1) [mitochondrial membrane] SLIME rxn (r_4132)
   cardiolipin (1-16:0, 2-18:1, 3-16:0, 4-18:1) [mitochondrial membrane] → 1.40796 cardiolipin backbone [mitochondrial membrane] + 0.512858 C16:0 chain [cytoplasm] + 0.564934 C18:1 chain [cytoplasm]

804. cardiolipin (1-16:0, 2-18:1, 3-16:1, 4-18:1) [mitochondrial membrane] SLIME rxn (r_4133)
   cardiolipin (1-16:0, 2-18:1, 3-16:1, 4-18:1) [mitochondrial membrane] → 1.40393 cardiolipin backbone [mitochondrial membrane] + 0.256429 C16:0 chain [cytoplasm] + 0.254413 C16:1 chain [cytoplasm] + 0.564934 C18:1 chain [cytoplasm]

805. cardiolipin (1-16:1, 2-18:1, 3-16:0, 4-16:1) [mitochondrial membrane] SLIME rxn (r_4134)
   cardiolipin (1-16:1, 2-18:1, 3-16:0, 4-16:1) [mitochondrial membrane] → 1.37789 cardiolipin backbone [mitochondrial membrane] + 0.256429 C16:0 chain [cytoplasm] + 0.508826 C16:1 chain [cytoplasm] + 0.282467 C18:1 chain [cytoplasm]

806. cardiolipin (1-16:1, 2-18:1, 3-16:1, 4-16:1) [mitochondrial membrane] SLIME rxn (r_4135)
   cardiolipin (1-16:1, 2-18:1, 3-16:1, 4-16:1) [mitochondrial membrane] → 1.37386 cardiolipin backbone [mitochondrial membrane] + 0.763239 C16:1 chain [cytoplasm] + 0.282467 C18:1 chain [cytoplasm]

807. cardiolipin (1-16:1, 2-18:1, 3-18:0, 4-16:1) [mitochondrial membrane] SLIME rxn (r_4136)
   cardiolipin (1-16:1, 2-18:1, 3-18:0, 4-16:1) [mitochondrial membrane] → 1.40594 cardiolipin backbone [mitochondrial membrane] + 0.508826 C16:1 chain [cytoplasm] + 0.284483 C18:0 chain [cytoplasm] + 0.282467 C18:1 chain [cytoplasm]

808. cardiolipin (1-16:1, 2-18:1, 3-18:1, 4-16:1) [mitochondrial membrane] SLIME rxn (r_4137)
   cardiolipin (1-16:1, 2-18:1, 3-18:1, 4-16:1) [mitochondrial membrane] → 1.40191 cardiolipin backbone [mitochondrial membrane] + 0.508826 C16:1 chain [cytoplasm] + 0.564934 C18:1 chain [cytoplasm]